Organism: Digitaria exilis

Inferred computationally, by protein orthology, from the curated rice pathway; names of forms and residue numbers follow that pathway's proteins.

Steps:

(1) Pyridoxal kinase
Reaction: ATP + PXL => ADP + PXLP
Location: cytosol
Catalysed by: Dexi3B01G0036300, pyridoxal kinase activity (EC 2.7.1.35)
Where:
  PXL = pyridoxal
  PXLP = pyridoxal 5'-phosphate(2-)

Members (1): Dexi3B01G0036300

Pathway: Pyridoxamine anabolism
Plant Reactome R-DEX-1119303

Part of: Cofactor biosyntheses